Response to heavy metals

Organism: Erythranthe guttata
Source: Plant Reactome R-MGU-9618278; GO: response to abiotic stimulus (GO:0009628)

Inferred computationally, by protein orthology, from the curated rice pathway; names of forms and residue numbers follow that pathway's proteins.

Part of: Responses to stimuli: abiotic stimuli and stresses
Child pathways:
- Arsenic uptake and detoxification
- Response to Aluminum stress

Members (sub-pathways included) (42): Migut.A00738.1, Migut.B00071.1, Migut.B00684.1, Migut.B00858.1, Migut.B00910.1, Migut.B01295.1, Migut.B01762.1, Migut.D00422.1, Migut.D00600.1, Migut.D01123.1, Migut.D02276.1, Migut.E01085.1, Migut.F00320.1, Migut.F00699.1, Migut.F01053.1, Migut.F01419.1, Migut.F02008.1, Migut.G00524.1, Migut.G00525.1, Migut.G00526.1, Migut.G00527.1, Migut.G00528.1, Migut.G00529.1, Migut.G00530.1, Migut.G00531.1, Migut.G00532.1, Migut.H02551.1, Migut.H02554.1, Migut.I00080.1, Migut.I00639.1, Migut.I00715.1, Migut.J00549.1, Migut.J01775.1, Migut.K01263.1, Migut.L01643.1, Migut.L01813.1, Migut.M00994.1, Migut.N01166.1, Migut.N01325.1, Migut.N01597.1, Migut.N02199.1, Migut.N02601.1